# Col4a5
Organism: Rattus norvegicus (translated from human by orthology)
Identifier: A0A8I5ZZ86

Regulation collected from pathway and interaction resources:
Vwf acts on Col4a5 [Cellinker; PMID 19286885]
E2f4 regulates transcription of Col4a5 [HTRIdb; PMID 17531812]
Binding partners, no direction known: A6IB94 [HPRD, SPIKE; PMID 7500359, 16713569]; Matn2 [HPRD, SPIKE; PMID 12180907, 16713569]; Rnf10 [HPRD, SPIKE; PMID 16169070]